# Amino acid metabolism > degradation > gamma-aminobutyrate (GABA) > succinate formation

Organism: Hordeum vulgare
Source: MapMan bin assignment (PLAZA 5.0)

Amino acid metabolism > degradation > gamma-aminobutyrate (GABA) > succinate formation > NAD-dependent succinic semialdehyde dehydrogenase (1):
- Horvu_MOREX_6H01G207600

Identifier: 4.2.2.2
Parent bin: Amino acid metabolism > degradation > gamma-aminobutyrate (GABA)
Child terms with annotated genes: Amino acid metabolism > degradation > gamma-aminobutyrate (GABA) > succinate formation > NAD-dependent succinic semialdehyde dehydrogenase (1)
